Organism: Rattus norvegicus (translated from human by orthology)
Evidence: text mining, prediction, high-throughput screens or automatic expansion of pathway diagrams; not curated as such by hand

Text-mined or predicted regulation:
Transcription factors without a cited paper, each regulates transcription of [this gene product]: A0A8I5ZMQ8 [ENCODE-proximal, PAZAR, DoRothEA confidence D]; A0A8I5ZPH2, Etv6, Six5 [ReMap, DoRothEA confidence D]; A0A8I6AE94 [ARACNe-GTEx, ReMap, DoRothEA confidence C]; A6JMJ5 [HOCOMOCO, JASPAR, ReMap, DoRothEA confidence C]; E2f4, Egr1, Ets1, Foxa1, Gata3, Hnf4a, Tfap2c [PAZAR, DoRothEA confidence D]; Foxk1 [JASPAR, ReMap, DoRothEA confidence C]; Mitf [ARACNe-GTEx, PAZAR, DoRothEA confidence D]; Nrf1, Taf1, Yy1 [ENCODE-proximal]

Target: Csde1
Identifier: P18395
Protein name: Cold shock domain-containing protein E1